Hopanoid biosynthesis in Streptomyces alboflavus

Class: Secondary metabolite biosynthesis. Proteins placed by automatic annotation (unreviewed entries).

Other members. Genes: shc (SMD44_07318, A0A1Z1WN15)
